MapMan bin: Photosynthesis > photophosphorylation > chlororespiration > NADH dehydrogenase-like (NDH) complex > subcomplex B > component PnsB1/NDF1
Species: Selaginella moellendorffii
Database: MapMan bin assignment (PLAZA 5.0)
Identifier: 1.1.8.1.3.1
Parent bin: Photosynthesis > photophosphorylation > chlororespiration > NADH dehydrogenase-like (NDH) complex > subcomplex B

Genes assigned to this bin (1):
- SMO364G0491
